Organism: Desulfacinum infernum DSM 9756. Proteins placed by automatic annotation (unreviewed entries).

Sub-pathway: L-leucine from 3-methyl-2-oxobutanoate
Step 1 of 4: 2-isopropylmalate synthase (EC 2.3.3.13). Genes: leuA (SAMN02745206_02076, A0A1M5C2F1)
  3-methyl-2-oxobutanoate + acetyl-CoA + H2O = (2S)-2-isopropylmalate + CoA + H(+) [RHEA:21524]
Step 2 of 4: 3-isopropylmalate dehydratase (EC 4.2.1.33). Genes: leuD (SAMN02745206_01399, A0A1M4Z4C5), leuC (SAMN02745206_01398, A0A1M4Z525), leuD (SAMN02745206_03039, A0A1M5G2D3), leuC (SAMN02745206_03040, A0A1M5G2R1)
  (2R,3S)-3-isopropylmalate = (2S)-2-isopropylmalate [RHEA:32287]
Step 3 of 4: 3-isopropylmalate dehydrogenase (EC 1.1.1.85). Genes: leuB (SAMN02745206_01995, A0A1M5BRL1)
  (2R,3S)-3-isopropylmalate + NAD(+) = 4-methyl-2-oxopentanoate + CO2 + NADH [RHEA:32271]
Step 4 of 4: branched-chain-amino-acid transaminase (EC 2.6.1.42). Genes: SAMN02745206_02944 (A0A1M5FPM3)
  L-valine + 2-oxoglutarate = 3-methyl-2-oxobutanoate + L-glutamate [RHEA:24813]
  L-isoleucine + 2-oxoglutarate = (S)-3-methyl-2-oxopentanoate + L-glutamate [RHEA:24801]
  L-leucine + 2-oxoglutarate = 4-methyl-2-oxopentanoate + L-glutamate [RHEA:18321]

Pathway: L-leucine biosynthesis (amino-acid biosynthesis) in Desulfacinum infernum DSM 9756.
